Tetrahydrofolate biosynthesis in Luteimonas salinisoli

Class: Cofactor biosynthesis. Proteins placed by automatic annotation (unreviewed entries).

Sub-pathway: 2-amino-4-hydroxy-6-hydroxymethyl-7,8-dihydropteridine diphosphate from 7,8-dihydroneopterin triphosphate
Step 3 of 4: dihydroneopterin aldolase (EC 4.1.2.25); 7,8-dihydroneopterin epimerase (EC 5.1.99.8). Genes: folB (H0E84_13025, A0A853JFE0)
  7,8-dihydroneopterin = 6-hydroxymethyl-7,8-dihydropterin + glycolaldehyde [RHEA:10540]
  7,8-dihydroneopterin = 7,8-dihydromonapterin [RHEA:45328]

Sub-pathway: 7,8-dihydrofolate from 2-amino-4-hydroxy-6-hydroxymethyl-7,8-dihydropteridine diphosphate and 4-aminobenzoate
Step 1 of 2: dihydropteroate synthase (EC 2.5.1.15). Genes: folP (H0E84_11715, A0A853JDW8)
  (7,8-dihydropterin-6-yl)methyl diphosphate + 4-aminobenzoate = 7,8-dihydropteroate + diphosphate [RHEA:19949]
Step 2 of 2: tetrahydrofolate synthase (EC 6.3.2.17); dihydrofolate synthase (EC 6.3.2.12). Genes: folC (H0E84_14645, A0A853JE57)
  (6S)-5,6,7,8-tetrahydrofolyl-(gamma-L-Glu)(n) + L-glutamate + ATP = (6S)-5,6,7,8-tetrahydrofolyl-(gamma-L-Glu)(n+1) + ADP + phosphate + H(+) [RHEA:10580]
  7,8-dihydropteroate + L-glutamate + ATP = 7,8-dihydrofolate + ADP + phosphate + H(+) [RHEA:23584]
  (6R)-5,10-methylenetetrahydrofolyl-(gamma-L-Glu)(n) + L-glutamate + ATP = (6R)-5,10-methylenetetrahydrofolyl-(gamma-L-Glu)(n+1) + ADP + phosphate + H(+) [RHEA:51912]
  10-formyltetrahydrofolyl-(gamma-L-Glu)(n) + L-glutamate + ATP = 10-formyltetrahydrofolyl-(gamma-L-Glu)(n+1) + ADP + phosphate + H(+) [RHEA:51904]

Sub-pathway: 5,6,7,8-tetrahydrofolate from 7,8-dihydrofolate
Step 1 of 1: dihydrofolate reductase (EC 1.5.1.3). Genes: H0E84_09990 (A0A853JDN7)
  (6S)-5,6,7,8-tetrahydrofolate + NADP(+) = 7,8-dihydrofolate + NADPH + H(+) [RHEA:15009]

Not placed at a step:
Other members. Genes: folK (H0E84_02450, A0A853J959), folK (H0E84_13015, A0A853JEM6)
